D-alanine biosynthesis in Permianibacter aggregans

Class: Amino-acid biosynthesis. Proteins placed by automatic annotation (unreviewed entries).

Sub-pathway: D-alanine from L-alanine
Step 1 of 1: alanine racemase (EC 5.1.1.1). Genes: EV696_103330 (A0A4R6UWN8)
  L-alanine = D-alanine [RHEA:20249]
